Organism: Pseudonocardia cypriaca. Proteins placed by automatic annotation (unreviewed entries).

Sub-pathway: 2-amino-4-hydroxy-6-hydroxymethyl-7,8-dihydropteridine diphosphate from 7,8-dihydroneopterin triphosphate
Step 3 of 4: dihydroneopterin aldolase (EC 4.1.2.25). Genes: FB388_7112 (A0A543FP99)
  7,8-dihydroneopterin = 6-hydroxymethyl-7,8-dihydropterin + glycolaldehyde [RHEA:10540]
Step 4 of 4: 2-amino-4-hydroxy-6-hydroxymethyldihydropteridine diphosphokinase (EC 2.7.6.3). Genes: FB388_7111 (A0A543FPA7)
  6-hydroxymethyl-7,8-dihydropterin + ATP = (7,8-dihydropterin-6-yl)methyl diphosphate + AMP + H(+) [RHEA:11412]

Not placed at a step:
Other members. Genes: FB388_5063 (A0A543FVS5)

Pathway: tetrahydrofolate biosynthesis (cofactor biosynthesis) in Pseudonocardia cypriaca.
